# Bacterial secretion system - Klebsiella africana
KEGG pathway kar03070
Organism: Klebsiella africana (Prokaryotes > Bacteria > Enterobacteria > Klebsiella)
Genes are placed on KEGG's reference pathway by orthology. The organism may not use every step.
Class: Environmental Information Processing > Membrane transport

Genes
- gspC (LGL98_20625): general secretion pathway protein C [K02452]
- pulD (LGL98_20630): general secretion pathway protein D [K02453]
- gspE (LGL98_20635): type II secretion system ATPase GspE [K02454; EC 7.4.2.8]
- gspG (LGL98_20645): general secretion pathway protein G [K02456]
- gspH (LGL98_20650): general secretion pathway protein H [K02457]
- gspI (LGL98_20655): general secretion pathway protein I [K02458]
- gspJ (LGL98_20660): general secretion pathway protein J [K02459]
- gspK (LGL98_20665): general secretion pathway protein K [K02460]
- gspL (LGL98_20670): general secretion pathway protein L [K02461]
- LGL98_20685: A24 family peptidase [K02464; EC 3.4.23.43, 2.1.1.-]
- gspS (LGL98_20605): general secretion pathway protein S [K02465]
- secA (LGL98_20925): preprotein translocase subunit SecA [K03070; EC 7.4.2.8]
- secB (LGL98_00780): preprotein translocase subunit SecB [K03071]
- secD (LGL98_19550): preprotein translocase subunit SecD [K03072]
- secE (LGL98_23875): preprotein translocase subunit SecE [K03073]
- secF (LGL98_19545): preprotein translocase subunit SecF [K03074]
- secG (LGL98_02715): preprotein translocase subunit SecG [K03075]
- secY (LGL98_02120): preprotein translocase subunit SecY [K03076]
- ffh (LGL98_05980): signal recognition particle protein [K03106; EC 3.6.5.4]
- ftsY (LGL98_01450): fused signal recognition particle receptor [K03110]
- tatA (LGL98_24005): sec-independent protein translocase protein TatA [K03116]
- tatB (LGL98_24000): sec-independent protein translocase protein TatB [K03117]
- tatC (LGL98_23995): sec-independent protein translocase protein TatC [K03118]
- yajC (LGL98_19555): preprotein translocase subunit YajC [K03210]
- yidC (LGL98_25135): YidC/Oxa1 family membrane protein insertase [K03217]
- tatE (LGL98_18000): sec-independent protein translocase protein TatE [K03425]
- tssL (LGL98_09620): type VI secretion system protein ImpK [K11892]
- tssL (LGL98_14330): type VI secretion system protein ImpK [K11892]
- vgrG (LGL98_09635): type VI secretion system secreted protein VgrG [K11904]
- vgrG (LGL98_14310): type VI secretion system secreted protein VgrG [K11904]
- tssJ (LGL98_09680): type VI secretion system protein VasD [K11906]
- tssJ (LGL98_14195): type VI secretion system protein VasD [K11906]
- tssH (LGL98_14315): type VI secretion system protein VasG [K11907]
- tolC (LGL98_03470): outer membrane channel protein TolC [K12340]
- secM (LGL98_20930): secretion monitor [K13301]
